Organism: Vaccinium macrocarpon
Source: MapMan bin assignment (PLAZA 5.0)

Genes assigned to this bin (8):
vmacro03107, vmacro07155, vmacro11325, vmacro14508, vmacro18820, vmacro20885, vmacro22537, vmacro22849

MapMan bin: Protein biosynthesis > ribosome biogenesis > small ribosomal subunit (SSU) > SSU proteome > component RPS15a
Identifier: 17.1.3.1.17
Parent bin: Protein biosynthesis > ribosome biogenesis > small ribosomal subunit (SSU) > SSU proteome
